Organism: Indolivaga macrotermitis. Proteins placed by automatic annotation (unreviewed entries).

Sub-pathway: cob(II)yrinate a,c-diamide from sirohydrochlorin (anaerobic route)
Step 6 of 10: cobalt-precorrin-5B (C(1))-methyltransferase (EC 2.1.1.195). Genes: cbiD (SAMN05444362_103167, A0A1M4YGQ4)
  Co-precorrin-5B + S-adenosyl-L-methionine = Co-precorrin-6A + S-adenosyl-L-homocysteine [RHEA:26285]
Step 10 of 10: cobyrinate a,c-diamide synthase (glutamine-hydrolyzing) (EC 6.3.5.11). Genes: cbiA (SAMN05444362_11253, A0A1M5FN19)
  cob(II)yrinate + 2 L-glutamine + 2 ATP + 2 H2O = cob(II)yrinate a,c diamide + 2 L-glutamate + 2 ADP + 2 phosphate + 2 H(+) [RHEA:26289]

Sub-pathway: adenosylcobalamin from cob(II)yrinate a,c-diamide
Step 2 of 7: corrinoid adenosyltransferase (EC 2.5.1.17). Genes: SAMN05444362_108141 (A0A1M5DBT8)
  2 cob(II)yrinate a,c diamide + reduced [electron-transfer flavoprotein] + 2 ATP = 2 adenosylcob(III)yrinate a,c-diamide + 2 triphosphate + oxidized [electron-transfer flavoprotein] + 3 H(+) [RHEA:11528]
  2 cob(II)alamin + reduced [electron-transfer flavoprotein] + 2 ATP = 2 adenosylcob(III)alamin + 2 triphosphate + oxidized [electron-transfer flavoprotein] + 3 H(+) [RHEA:28671]
Step 2 of 7: corrinoid adenosyltransferase (EC 2.5.1.17). Genes: SAMN05444362_102364 (A0A1M4WZR8)
  2 cob(II)alamin + reduced [electron-transfer flavoprotein] + 2 ATP = 2 adenosylcob(III)alamin + 2 triphosphate + oxidized [electron-transfer flavoprotein] + 3 H(+) [RHEA:28671]
  2 cob(II)yrinate a,c diamide + reduced [electron-transfer flavoprotein] + 2 ATP = 2 adenosylcob(III)yrinate a,c-diamide + 2 triphosphate + oxidized [electron-transfer flavoprotein] + 3 H(+) [RHEA:11528]
Step 5 of 7: adenosylcobinamide-phosphate guanylyltransferase (EC 2.7.7.62); adenosylcobinamide kinase (EC 2.7.1.156). Genes: SAMN05444362_102365 (A0A1M4X010)
  adenosylcob(III)inamide phosphate + GTP + H(+) = adenosylcob(III)inamide-GDP + diphosphate [RHEA:22712]
  adenosylcob(III)inamide + GTP = adenosylcob(III)inamide phosphate + GDP + H(+) [RHEA:15765]
  adenosylcob(III)inamide + ATP = adenosylcob(III)inamide phosphate + ADP + H(+) [RHEA:15769]
Step 7 of 7: adenosylcobinamide-GDP ribazoletransferase (EC 2.7.8.26). Genes: cobS (SAMN05444362_11210, A0A1M5FIH6)
  alpha-ribazole + adenosylcob(III)inamide-GDP = adenosylcob(III)alamin + GMP + H(+) [RHEA:16049]
  alpha-ribazole 5'-phosphate + adenosylcob(III)inamide-GDP = adenosylcob(III)alamin 5'-phosphate + GMP + H(+) [RHEA:23560]

Not placed at a step:
Other members. Genes: cobQ (SAMN05444362_102360, A0A1M4WZ81), cobD (SAMN05444362_102362, A0A1M4X009), SAMN05444362_103164 (A0A1M4YGC0), SAMN05444362_103166 (A0A1M4YGM6), SAMN05444362_103165 (A0A1M4YH36)

Pathway: adenosylcobalamin biosynthesis (cofactor biosynthesis) in Indolivaga macrotermitis.
